Pathway: Bile secretion - Pongo pygmaeus (Bornean orangutan)
KEGG pathway ppyg04976
Organism: Pongo pygmaeus (Bornean orangutan) (Eukaryotes > Animals > Mammals > Primates)
The steps and any description are KEGG's general ones. This genome's genes are matched to them by orthology.
Class: Organismal Systems > Digestive system

[Interactions and regulation (reference wiring, genes placed by orthology)]
* Cholic acid/Chenodeoxycholate/Taurocholate binds NR1H4.
* NR1H4 binds RXRA.
* NR1H4 induces expression of NR0B2, ABCB11 and ABCC2.
* NR0B2 represses expression of CYP7A1, SLCO1A2 group (SLCO1A2, SLCO1B1, 129009441 [SLCO1B], 129010613 [SLCO1B]) and SLC10A1.
* NR1H4 induces expression of ABCB4 and the complex of SLC51A + SLC51B.
* SCT activates SCTR.
* SCTR activates GNAS/129021438 [GNAS].
* GNAS/129021438 [GNAS] activates ADCY1 group (ADCY1, ADCY2, ADCY3, ADCY4, ADCY5, ADCY6, ADCY7, ADCY8, ADCY9).
* ADCY1 group activates 3',5'-Cyclic AMP.
* 3',5'-Cyclic AMP activates PRKACA/PRKACB/PRKACG.
* PRKACA/PRKACB/PRKACG activates CFTR.

[Genes]
* HMGCR (129036875): (RefSeq) 3-hydroxy-3-methylglutaryl-Coenzyme A reductase isoform X1 [K00021; EC 1.1.1.34]
* CYP7A1 (129042169): cytochrome P450 7A1 [K00489; EC 1.14.14.23]
* BAAT (129044183): (RefSeq) bile acid-CoA:amino acid N-acyltransferase [K00659; EC 2.3.1.65, 3.1.2.27, 3.1.2.2]
* 129044494: LOW QUALITY PROTEIN: acyl-coenzyme A amino acid N-acyltransferase 2-like [K00659; EC 2.3.1.65, 3.1.2.27, 3.1.2.2]
* 129031206: UDP-glucuronosyltransferase 1A3-like [K00699; EC 2.4.1.17]
* 129031627: UDP-glucuronosyltransferase 1A10-like [K00699; EC 2.4.1.17]
* 129032058: UDP-glucuronosyltransferase 1A3 isoform X1 [K00699; EC 2.4.1.17]
* 134739304: UDP-glucuronosyltransferase 2B15 [K00699; EC 2.4.1.17]
* 134739315: UDP-glucuronosyltransferase 2B11 isoform X1 [K00699; EC 2.4.1.17]
* UGT2B4 (134739318): (RefSeq) UDP-glucuronosyltransferase 2B4 [K00699; EC 2.4.1.17]
* 134739319: LOW QUALITY PROTEIN: UDP-glucuronosyltransferase 2A2-like [K00699; EC 2.4.1.17]
* UGT2B17 (134739427): (RefSeq) UDP-glucuronosyltransferase 2B17 [K00699; EC 2.4.1.17]
* 134739428: UDP-glucuronosyltransferase 2A3 [K00699; EC 2.4.1.17]
* 134739429: UDP-glucuronosyltransferase 2B30 [K00699; EC 2.4.1.17]
* 134739430: UDP-glucuronosyltransferase 2B10 isoform X1 [K00699; EC 2.4.1.17]
* 134739431: UDP-glucuronosyltransferase 2B7 [K00699; EC 2.4.1.17]
* 134739432: UDP-glucuronosyltransferase 2B4-like [K00699; EC 2.4.1.17]
* 134739433: LOW QUALITY PROTEIN: UDP-glucuronosyltransferase 2B4-like [K00699; EC 2.4.1.17]
* EPHX1 (129044266): (RefSeq) epoxide hydrolase 1 [K01253; EC 3.3.2.9]
* 129044281: epoxide hydrolase 1-like isoform X1 [K01253; EC 3.3.2.9]
* ATP1A2 (129007354): (RefSeq) sodium/potassium-transporting ATPase subunit alpha-2 [K01539; EC 7.2.2.13]
* ATP1A4 (129012984): (RefSeq) sodium/potassium-transporting ATPase subunit alpha-4 [K01539; EC 7.2.2.13]
* ATP1A1 (129017546): (RefSeq) sodium/potassium-transporting ATPase subunit alpha-1 [K01539; EC 7.2.2.13]
* ATP1A3 (129019859): (RefSeq) sodium/potassium-transporting ATPase subunit alpha-3 isoform X1 [K01539; EC 7.2.2.13]
* ATP1B2 (129017829): sodium/potassium-transporting ATPase subunit beta [K01540]
* ATP1B4 (129025047): sodium/potassium-transporting ATPase subunit beta [K01540]
* ATP1B3 (129032631): sodium/potassium-transporting ATPase subunit beta [K01540]
* ATP1B1 (129040805): sodium/potassium-transporting ATPase subunit beta [K01540]
* SLCO1A2 (129009336): (RefSeq) solute carrier organic anion transporter family member 1A2 isoform X1 [K03460]
* PRKACA (129019356): (RefSeq) cAMP-dependent protein kinase catalytic subunit alpha isoform X1 [K04345; EC 2.7.11.11]
* PRKACB (129034992): (RefSeq) cAMP-dependent protein kinase catalytic subunit beta isoform X1 [K04345; EC 2.7.11.11]
* PRKACG (129044040): (RefSeq) cAMP-dependent protein kinase catalytic subunit gamma [K04345; EC 2.7.11.11]
* SCTR (129031899): secretin receptor [K04588]
* 129021438: guanine nucleotide-binding protein G(s) subunit alpha [K04632]
* GNAS (129021439): guanine nucleotide-binding protein G(s) subunit alpha [K04632]
* KCNN2 (129037232): potassium intermediate/small conductance calcium-activated channel subfamily N member 2 [K04943]
* CFTR (129040730): (RefSeq) cystic fibrosis transmembrane conductance regulator [K05031; EC 5.6.1.6]
* SLCO1B1 (129009440): (RefSeq) solute carrier organic anion transporter family member 1B1 [K05043]
* 129009441: putative solute carrier organic anion transporter family member 1B7 isoform X1 [K05043]
* 129010613: solute carrier organic anion transporter family member 1B3 isoform X1 [K05043]
* SCT (129007186): secretin [K05263]
* ABCB1 (129041427): (RefSeq) ATP-dependent translocase ABCB1 [K05658; EC 7.6.2.2]
* ABCB4 (129041428): (RefSeq) phosphatidylcholine translocator ABCB4 [K05659; EC 7.6.2.2]
* ABCB11 (129031098): (RefSeq) bile salt export pump isoform X1 [K05664]
* ABCC2 (129006293): (RefSeq) ATP-binding cassette sub-family C member 2 [K05666]
* ABCC3 (129018388): (RefSeq) ATP-binding cassette sub-family C member 3 isoform X1 [K05667]
* ABCC4 (129011504): (RefSeq) ATP-binding cassette sub-family C member 4 isoform X1 [K05673]
* ABCG2 (129035147): (RefSeq) broad substrate specificity ATP-binding cassette transporter ABCG2 [K05681]
* ABCG5 (129030338): (RefSeq) ATP-binding cassette sub-family G member 5 [K05683]
* ABCG8 (129030337): (RefSeq) ATP-binding cassette sub-family G member 8 isoform X1 [K05684]
* SLC9A1 (129026890): (RefSeq) sodium/hydrogen exchanger 1 isoform X1 [K05742]
* SLC2A1 (129040519): (RefSeq) solute carrier family 2, facilitated glucose transporter member 1 [K07299]
* ADCY1 (129040360): (RefSeq) adenylate cyclase type 1 [K08041; EC 4.6.1.1]
* ADCY2 (129036477): (RefSeq) adenylate cyclase type 2 isoform X1 [K08042; EC 4.6.1.1]
* ADCY3 (129030192): (RefSeq) adenylate cyclase type 3 isoform X1 [K08043; EC 4.6.1.1]
* ADCY4 (129012612): (RefSeq) adenylate cyclase type 4 isoform X1 [K08044; EC 4.6.1.1]
* ADCY5 (129032789): (RefSeq) adenylate cyclase type 5 isoform X1 [K08045; EC 4.6.1.1]
* ADCY6 (129009382): (RefSeq) adenylate cyclase type 6 isoform X2 [K08046; EC 4.6.1.1]
* ADCY7 (129015265): (RefSeq) adenylate cyclase type 7 [K08047; EC 4.6.1.1]
* ADCY8 (129043074): (RefSeq) adenylate cyclase type 8 isoform X1 [K08048; EC 4.6.1.1]
* ADCY9 (129016354): (RefSeq) adenylate cyclase type 9 isoform X2 [K08049; EC 4.6.1.1]
* SLC22A1 (129037994): (RefSeq) solute carrier family 22 member 1 isoform X1 [K08198]
* SLC22A7 (129038329): (RefSeq) solute carrier family 22 member 7 [K08204]
* SLC22A8 (129007854): (RefSeq) organic anion transporter 3 [K08205]
* RXRA (129043751): retinoid X receptor alpha [K08524]
* NR1H4 (129010224): farnesoid X receptor [K08537]
* NR0B2 (129042655): nuclear receptor subfamily 0 group B member 2 [K08563]
* SLC27A5 (129020656): (RefSeq) long-chain fatty acid transport protein 5 [K08748; EC 6.2.1.7]
* AQP1 (129040472): (RefSeq) aquaporin-1 [K09864]
* AQP4 (129019006): (RefSeq) aquaporin-4 [K09866]
* AQP8 (129015242): (RefSeq) aquaporin-8 isoform X1 [K09869]
* AQP9 (129013588): (RefSeq) aquaporin-9 isoform X1 [K09877]
* SULT2A1 (129020856): (RefSeq) sulfotransferase 2A1 [K11822; EC 2.8.2.14]
* SLC9A3 (129036511): (RefSeq) sodium/hydrogen exchanger 3 isoform X2 [K12040]
* LDLR (129020095): low-density lipoprotein receptor [K12473]
* SLC4A4 (129035244): (RefSeq) electrogenic sodium bicarbonate cotransporter 1 isoform X1 [K13575]
* SLC4A2 (129040249): (RefSeq) anion exchange protein 2 isoform X1 [K13855]
* SLC4A5 (129030656): (RefSeq) electrogenic sodium bicarbonate cotransporter 4 [K13857]
* SCARB1 (129009748): scavenger receptor class B, member 1 [K13885]
* SLC5A1 (129023466): (RefSeq) sodium/glucose cotransporter 1 isoform X1 [K14158]
* SLC10A1 (129012231): (RefSeq) hepatic sodium/bile acid cotransporter [K14341]
* SLC10A2 (129011571): (RefSeq) ileal sodium/bile acid cotransporter [K14342]
* NCEH1 (129033711): (RefSeq) neutral cholesterol ester hydrolase 1 [K14349; EC 3.1.1.-]
* SLC51A (129032745): (RefSeq) organic solute transporter subunit alpha [K14360]
* SLC51B (129013662): (RefSeq) organic solute transporter subunit beta [K14361]
* CYP3A4 (129041698): cytochrome P450 3A8 isoform X1 [K17689; EC 1.14.13.32, 1.14.14.55, 1.14.14.56, 1.14.14.57, 1.14.14.73, 1.14.14.-]
* CA2 (129042669): (RefSeq) carbonic anhydrase 2 [K18245; EC 4.2.1.1]
